TRNA-queuosine biosynthesis in Aeromonas simiae

Class: tRNA modification. Proteins placed by automatic annotation (unreviewed entries).

Member: preQ1 synthase (EC 1.7.1.13). Genes: queF (FE240_12285, A0A5J6X064)
  7-aminomethyl-7-carbaguanine + 2 NADP(+) = 7-cyano-7-carbaguanine + 2 NADPH + 3 H(+) [RHEA:13409]
Member: tRNA-guanosine(34) preQ1 transglycosylase (EC 2.4.2.29). Genes: tgt (FE240_12545, A0A5J6WYU8)
  7-aminomethyl-7-carbaguanine + guanosine(34) in tRNA = 7-aminomethyl-7-carbaguanosine(34) in tRNA + guanine [RHEA:24104]
Member: S-adenosylmethionine:tRNA ribosyltransferase-isomerase (EC 2.4.99.17). Genes: queA (FE240_12550, A0A5J6WWS7)
  7-aminomethyl-7-carbaguanosine(34) in tRNA + S-adenosyl-L-methionine = epoxyqueuosine(34) in tRNA + adenine + L-methionine + 2 H(+) [RHEA:32155]
Member: epoxyqueuosine reductase (EC 1.17.99.6). Genes: queG (FE240_01345, A0A5J6WT26)
  epoxyqueuosine(34) in tRNA + AH2 = queuosine(34) in tRNA + A + H2O [RHEA:32159]
